LPS lipid A biosynthesis in Hanstruepera neustonica

Class: Bacterial outer membrane biogenesis. Proteins placed by automatic annotation (unreviewed entries).

Member: UDP-3-O-(3-hydroxymyristoyl)glucosamine N-acyltransferase (EC 2.3.1.191). Genes: lpxD (C1T31_08585, A0A2K1DYF1)
  a UDP-3-O-[(3R)-3-hydroxyacyl]-alpha-D-glucosamine + a (3R)-hydroxyacyl-[ACP] = a UDP-2-N,3-O-bis[(3R)-3-hydroxyacyl]-alpha-D-glucosamine + holo-[ACP] + H(+) [RHEA:53836]
